Organism: Sequoiadendron giganteum
Source: MapMan bin assignment (PLAZA 5.0)

Genes assigned to this bin (1):
- SEGI_36414

MapMan bin: Cell wall organisation > hemicellulose > xylan > biosynthesis > xylosyltransferase activities > xylosyltransferase (IRX9)
Identifier: 21.2.2.1.3.1
Parent bin: Cell wall organisation > hemicellulose > xylan > biosynthesis > xylosyltransferase activities
